1,4-dihydroxy-2-naphthoate biosynthesis in Mycolicibacterium madagascariense

Class: Quinol/quinone metabolism. Proteins placed by automatic annotation (unreviewed entries).

Sub-pathway: 1,4-dihydroxy-2-naphthoate from chorismate
Step 2 of 7: 2-succinyl-5-enolpyruvyl-6-hydroxy-3-cyclohexene-1-carboxylic-acid synthase (EC 2.2.1.9). Genes: menD (MMAD_09290, A0A7I7XAQ6)
  isochorismate + 2-oxoglutarate + H(+) = 5-enolpyruvoyl-6-hydroxy-2-succinyl-cyclohex-3-ene-1-carboxylate + CO2 [RHEA:25593]
Step 4 of 7: o-succinylbenzoate synthase (EC 4.2.1.113). Genes: menC_1 (MMAD_09270, A0A7I7XB30)
  (1R,6R)-6-hydroxy-2-succinyl-cyclohexa-2,4-diene-1-carboxylate = 2-succinylbenzoate + H2O [RHEA:10196]
Step 6 of 7: 1,4-dihydroxy-2-naphthoyl-CoA synthase (EC 4.1.3.36). Genes: menB (MMAD_09160, A0A7I7XDB4)
  2-succinylbenzoyl-CoA + H(+) = 1,4-dihydroxy-2-naphthoyl-CoA + H2O [RHEA:26562]
